# Cyanoamino acid metabolism - Bacillus cytotoxicus
KEGG pathway bcy00460
Organism: Bacillus cytotoxicus (Prokaryotes > Bacteria > Bacilli > Bacillus)
The steps and any description are KEGG's general ones. This genome's genes are matched to them by orthology.
Class: Metabolism > Metabolism of other amino acids

Reactions
- L-Aspartate => L-Asparagine. ATP + L-Aspartate + Ammonia <=> AMP + Diphosphate + L-Asparagine (R00483, EC 6.3.1.1). Catalysed by aspartate--ammonia ligase: Bcer98_1427.
- L-Asparagine => L-Aspartate. L-Asparagine + H2O <=> L-Aspartate + Ammonia (R00485, EC 3.5.1.1). Catalysed by L-asparaginase: Bcer98_1218.
- Glycine <=> L-Serine. 5,10-Methylenetetrahydrofolate + Glycine + H2O <=> Tetrahydrofolate + L-Serine (R00945, EC 2.1.2.1). Catalysed by glycine hydroxymethyltransferase: Bcer98_3835.
